Organism: Tripterygium wilfordii
Source: MapMan bin assignment (PLAZA 5.0)

Component STN1 (1):
TWI12G0539

Component CTC1 (2):
TWI56G0571, TWI36G0305

MapMan bin: Cell cycle organisation > DNA replication > telomere replication > telomere integrity maintenance complex
Identifier: 13.2.5.2
Parent bin: Cell cycle organisation > DNA replication > telomere replication
Child terms with annotated genes: Cell cycle organisation > DNA replication > telomere replication > telomere integrity maintenance complex > component STN1 (1); Cell cycle organisation > DNA replication > telomere replication > telomere integrity maintenance complex > component CTC1 (2)
